Type II secretion/Type IV pili in Nitrospirillum amazonense CBAmc

Genome GCF_000730165.1 (Alphaproteobacteria); 8 of 27 orthologous groups present.

- GspD, Type II/type III secretion systems/type IV pilus secretin GspD/PulD/PilQ/YscC/InvG/EscC/HrcC,GspD/ SctC family (COG1450): Y958_RS16015 (WP_088873032.1, 768 aa), Y958_RS26105 (WP_088874793.1, 735 aa), Y958_RS30225 (WP_244909713.1, 823 aa)
- GspE, Type II secretion system/type IV pilus assembly ATPase GspE/PulE/PilB (COG2804): Y958_RS15970 (WP_088873024.1, 562 aa), Y958_RS26150 (WP_186291501.1, 552 aa), Y958_RS30200 (WP_088875598.1, 562 aa)
- GspF, Type II secretion system/type IV pilus membrane platform protein GspF/PulF/PilC (COG1459): Y958_RS15975 (WP_088873025.1, 407 aa), Y958_RS26145 (WP_145727855.1, 400 aa), Y958_RS30195 (WP_088875597.1, 399 aa)
- GspM, Type II secretion system/type IV pilus alignment protein GspM/PulM/PilN (COG3166): Y958_RS16000 (WP_088873029.1, 342 aa), Y958_RS26120 (WP_145727853.1, 319 aa)
- GspO, Type II secretion system/type IV prepilin peptidase GspO/PulO/PilD (COG1989): Y958_RS16025 (WP_186291432.1, 255 aa), Y958_RS30180 (WP_244909712.1, 255 aa)
- GspO, Type II secretion system/type IV prepilin peptidase GspO/PulO/PilD (COG2165): Y958_RS15980 (WP_186291429.1, 153 aa), Y958_RS15990 (WP_186291430.1, 144 aa), Y958_RS15995 (WP_088873028.1, 223 aa), Y958_RS26130 (WP_088874798.1, 117 aa), Y958_RS26135 (WP_088874799.1, 139 aa), Y958_RS26140 (WP_088874800.1, 149 aa), Y958_RS30190 (WP_088875596.1, 142 aa), Y958_RS30230 (WP_088875603.1, 161 aa), Y958_RS30235 (WP_211098816.1, 130 aa)
- PilF, Type IV pilus assembly pilotin PilF, contains TPR repeats (COG3063): Y958_RS02715 (WP_088870811.1, 540 aa), Y958_RS07680 (WP_088871534.1, 634 aa), Y958_RS08365 (WP_244909235.1, 463 aa), Y958_RS09065 (WP_186291138.1, 599 aa), Y958_RS12310 (WP_186291178.1, 733 aa), Y958_RS20855 (WP_088873786.1, 750 aa), Y958_RS21710 (WP_088873919.1, 2842 aa), Y958_RS21910 (WP_088873953.1, 495 aa), Y958_RS25310 (WP_088874672.1, 742 aa), Y958_RS28685 (WP_088875351.1, 783 aa)
- PilJ, PilJ domain of type IV pilus chemoreceptor PilJ (COG6004): Y958_RS21765 (WP_186291399.1, 406 aa)
Not found in this genome: EpsS (COG6003), FimT (COG4970), GspC (COG3031), GspL (COG4972), GspN (COG6001), GspS (COG6002), ComE (COG4796), PulJ (COG4795), PilO (COG3167), FimV (COG3170), PilA (COG4969), PilE (COG4968), PilT (COG2805), PilV (COG4967), PilW (COG4966), PilX (COG4726), PilY1 (COG3419), PilX2 (COG6006), PilY2 (COG6005)
